Pathway: Two-component system - Desulfomicrobium orale
KEGG pathway doa02020
Organism: Desulfomicrobium orale (Prokaryotes > Bacteria > Thermodesulfobacteriota > Desulfomicrobium)
Genes are placed on KEGG's reference pathway by orthology. The organism may not use every step.
Class: Environmental Information Processing > Signal transduction

Interactions and regulation (reference wiring, genes placed by orthology)
* Key: -> activation, -| inhibition, => induced expression, =| repressed expression, --- binding, -+- dissociation, ..> indirect effect, -/- lost interaction, ... state change.
* AXF15_00325 [creC] -> AXF15_00330 [creB] (phosphorylation)
* AXF15_08410 [csrA] => AXF15_05215 [barA]
* Zinc cation/Lead is linked to AXF15_04590 [zraS] (relation type not given)
* AXF15_04590 [zraS] -> AXF15_08630 [zraR] (phosphorylation)
* AXF15_08630 [zraR] => AXF15_04585 [zraP]
* Nitrogen is linked to AXF15_11510 [ntrY] (relation type not given)
* AXF15_11510 [ntrY] -> AXF15_11505 [ntrX] (phosphorylation)
* the complex of AXF15_05050 [pilR] + AXF15_04635 [rpoN] => AXF15_08185 [pilA]
* the complex of AXF15_07545 [cheA] + AXF15_07550 [mcp] group (AXF15_07550 [mcp], AXF15_09475 [mcp], AXF15_09725 [mcp], AXF15_03135 [mcp]) + AXF15_07555 [cheW] -> AXF15_11040 [cheY]; AXF15_07560 [cheB] (phosphorylation)
* AXF15_07560 [cheB] -| AXF15_07550 [mcp] group (demethylation)

Genes
* AXF15_09130: phosphate-binding protein [K02040]
* AXF15_11280: hypothetical protein [K02040]
* AXF15_07985: peptidase [K04771; EC 3.4.21.107]
* AXF15_00325: two-component system sensor histidine kinase CreC [K07641; EC 2.7.13.3]
* AXF15_00330: two-component system response regulator [K07663]
* AXF15_06200: flagellin [K02406]
* AXF15_05100: flagellin [K02406]
* AXF15_11035: RNA polymerase subunit sigma [K02405]
* AXF15_06145: flagellar motor protein MotP [K02556]
* AXF15_09790: chromosomal replication initiator DnaA [K02313]
* AXF15_05310: hypothetical protein [K02313]
* AXF15_05215: hypothetical protein [K07678; EC 2.7.13.3]
* AXF15_08410: carbon storage regulator [K03563]
* AXF15_11955: glutamine synthetase [K01915; EC 6.3.1.2]
* AXF15_11510: PAS domain-containing sensor histidine kinase [K13598; EC 2.7.13.3]
* AXF15_11505: Fis family transcriptional regulator [K13599]
* AXF15_04590: hypothetical protein [K07709; EC 2.7.13.3]
* AXF15_08630: Fis family transcriptional regulator [K07713]
* AXF15_04585: hypothetical protein [K07803]
* AXF15_10625: Fis family transcriptional regulator [K07714]
* AXF15_05050: Fis family transcriptional regulator [K02667]
* AXF15_04635: RNA polymerase sigma-54 factor [K03092]
* AXF15_08185: hypothetical protein [K02650]
* AXF15_07500: iron hydrogenase [K06282; EC 1.12.99.6]
* AXF15_07495: iron hydrogenase [K06281; EC 1.12.99.6]
* AXF15_07550: hypothetical protein [K03406]
* AXF15_09475: hypothetical protein [K03406]
* AXF15_09725: chemotaxis protein [K03406]
* AXF15_03135: hypothetical protein [K03406]
* AXF15_07555: chemotaxis protein CheW [K03408]
* AXF15_07545: hybrid sensor histidine kinase/response regulator [K03407; EC 2.7.13.3]
* AXF15_11040: histidine kinase [K03413]
* AXF15_07560: chemotaxis response regulator protein-glutamate methylesterase [K03412; EC 3.1.1.61, 3.5.1.44]
* AXF15_02670: C4-dicarboxylate ABC transporter [K11689]
* AXF15_01790: hypothetical protein [K11690]
* AXF15_07185: Fis family transcriptional regulator [K10941]
* AXF15_02485: transcriptional regulator [K10943]
* AXF15_04555: hypothetical protein [K08738]
* AXF15_12795: cytochrome D ubiquinol oxidase subunit I [K00425; EC 7.1.1.7]
* AXF15_12800: cytochrome C oxidase assembly protein [K00426; EC 7.1.1.7]
* AXF15_02325: sugar transporter [K01991]
* AXF15_02245: UDP-N-acetyl glucosamine 2-epimerase [K01791; EC 5.1.3.14]
* AXF15_01340: hypothetical protein [K07165]
